S-adenosyl-L-methionine biosynthesis in Bifidobacterium leontopitheci

Class: Amino-acid biosynthesis. Proteins placed by automatic annotation (unreviewed entries).

Sub-pathway: S-adenosyl-L-methionine from L-methionine
Step 1 of 1: methionine adenosyltransferase (EC 2.5.1.6). Genes: metK (F7D09_0067, A0A6I1GKT3)
  L-methionine + ATP + H2O = S-adenosyl-L-methionine + phosphate + diphosphate [RHEA:21080]
